# LOC101512968 targets

Organism: Cicer arietinum
Source: PlantRegMap
Method: promoter scan with the factor's binding motif, no further support

Genes with the motif in their promoter (75):
LOC101488576, LOC101488868, LOC101488880, LOC101489096, LOC101489849, LOC101489944, LOC101490334, LOC101490467, LOC101490653, LOC101490727, LOC101490896, LOC101491445, LOC101491865, LOC101491921, LOC101492264, LOC101492425, LOC101493476, LOC101493562, LOC101494033, LOC101494178, LOC101494301, LOC101494403, LOC101494538, LOC101494558, LOC101496258,
LOC101496714, LOC101497137, LOC101497272, LOC101497875, LOC101498179, LOC101498704, LOC101498760, LOC101498946, LOC101499198, LOC101499307, LOC101499767, LOC101500534, LOC101500562, LOC101500635, LOC101501128, LOC101502286, LOC101502338, LOC101502359, LOC101503091, LOC101503264, LOC101503989, LOC101504470, LOC101504701, LOC101504816, LOC101505096,
LOC101505401, LOC101505403, LOC101506736, LOC101506835, LOC101506941, LOC101507135, LOC101507637, LOC101507801, LOC101508039, LOC101508352, LOC101509136, LOC101510777, LOC101510958, LOC101511352, LOC101511811, LOC101512082, LOC101512950, LOC101514454, LOC101514654, LOC101515428, LOC101515503, LOC101515749, LOC105852715, TRNAN-GUU, TRNAS-GCU

Product: squamosa promoter-binding protein 1
